EMBL GEMs Vulcanibacillus modesticaldus BR: Central Metabolism
Organism: Vulcanibacillus modesticaldus BR
3 reactions and 5 genes.
The model file names no subsystems; reactions are grouped by the subsystem or pathway that their identifiers have in BiGG, VMH, KEGG or MetaCyc, so a group may be only a fragment of its pathway.

1. Isobutyryl-CoA mutase, EC 5.4.99.13
   Butanoyl-CoA ⇌ Isobutyryl-CoA  (cytosol)
   Genes: WP_069657725.1 and WP_069657726.1

2. 3-oxoacid CoA-transferase (Succinyl-CoA: acetoacetate), EC 2.8.3.5
   Acetoacetate + Succinyl-CoA → Acetoacetyl-CoA + Succinate  (cytosol)
   Genes: WP_069656323.1 and WP_069656324.1

3. Pyruvate,phosphate dikinase., EC 2.7.9.1
   ATP + Phosphate + Pyruvate → AMP + H+ + Phosphoenolpyruvate + Diphosphate  (cytosol)
   Genes: WP_069656392.1